Flagellar assembly - Oscillibacter valericigenes
KEGG pathway ova02040
Organism: Oscillibacter valericigenes (Prokaryotes > Bacteria > Clostridia > Oscillibacter)
Projected from a reference pathway through KEGG orthologs, so not all of it need apply to this organism.
Class: Cellular Processes > Cell motility

## Genes
* fliE (OBV_39690): flagellar hook-basal body complex protein FliE [K02408]
* fliF (OBV_39680): flagellar M-ring protein [K02409]
* fliG (OBV_39670): flagellar motor switch protein FliG [K02410]
* fliH (OBV_39660): flagellar assembly protein fliH [K02411]
* fliI (OBV_39650): flagellum-specific ATP synthase [K02412; EC 7.4.2.8]
* fliJ (OBV_39640): flagellar export protein FliJ [K02413]
* fliK (OBV_39630): flagellar hook-length control protein FliK [K02414]
* OBV_39560: flagellar motor switch protein FliM [K02416]
* fliY (OBV_39550): flagellar motor switch phosphatase FliY [K02417]
* fliO (OBV_39530): flagellar biosynthetic protein FliO [K02418]
* fliP (OBV_39520): flagellar biosynthetic protein FliP [K02419]
* fliQ (OBV_39510): flagellar biosynthetic protein FliQ [K02420]
* fliR (OBV_39500): flagellar biosynthetic protein FliR [K02421]
* flhA (OBV_39480): flagellar biosynthesis protein FlhA [K02400]
* flhB (OBV_39490): flagellar biosynthetic protein FlhB [K02401]
* flgB (OBV_39710): flagellar basal-body rod protein FlgB [K02387]
* flgC (OBV_39700): flagellar basal-body rod protein FlgC [K02388]
* flgD (OBV_39620): flagellar hook capping protein FlgD [K02389]
* flgE (OBV_39600): flagellar hook protein FlgE [K02390]
* flhO (OBV_39460): flagellar hook-basal body complex protein FlhO [K02391]
* flgG (OBV_39450): flagellar basal-body rod protein FlgG [K02392]
* OBV_39770: putative flagellar hook-associated protein [K02396]
* OBV_39760: putative flagellar hook-associated protein 3 [K02397]
* fliC (OBV_05560): flagellin [K02406]
* fliD (OBV_05870): flagellar hook-associated protein 2 [K02407]
* fliS (OBV_05860): flagellar protein FliS [K02422]
* motA (OBV_39580): flagellar motor protein MotA [K02556]
* motB (OBV_39570): flagellar motor protein MotB [K02557]
* OBV_39790: hypothetical protein [K02398]
* sigA (OBV_17920): RNA polymerase sigma factor SigA [K03086]
* rpoN (OBV_07640): RNA polymerase sigma factor RpoN [K03092]
* fliA (OBV_39470): RNA polymerase sigma factor for flagellar operon [K02405]
